Pathway: Methane metabolism - Natronoglycomyces albus
KEGG pathway nav00680
Organism: Natronoglycomyces albus (Prokaryotes > Bacteria > Actinomycetota > Natronoglycomyces)
Projected from a reference pathway through KEGG orthologs, so not all of it need apply to this organism.
Class: Metabolism > Energy metabolism

Methane is metabolized principally by methanotrophs and methanogens in the global carbon cycle. Methanotrophs consume methane as the only source of carbon, while methanogens produce methane as a metabolic byproduct. Methylotrophs, which are microorganisms that can obtain energy for growth by oxidizing one-carbon compounds, such as methanol and methane, are situated between methanotrophs and methanogens. Methanogens can obtain energy for growth by converting a limited number of substrates to methane under anaerobic conditions. Three types of methanogenic pathways are known: CO2 to methane, methanol to methane, and acetate to methane. Methanogens use 2-mercaptoethanesulfonate (CoM; coenzyme M) as the terminal methyl carrier in methanogenesis and have four enzymes for CoM biosynthesis. Coenzyme B-Coenzyme M heterodisulfide reductase (Hdr), requiring for the final reaction steps of methanogenic pathway, is divided into two types: cytoplasmic HdrABC in most methanogens and membrane-bound HdrED in Methanosarcina species. In methanotrophs and methyltrophs methane is oxidized to form formaldehyde, which is at the diverging point for further oxidation to CO2 for energy source and assimilation for biosynthesis. There are three pathways that convert formaldehyde to C2 or C3 compounds: serine pathway, ribulose monophosphate pathway, and xylulose monophosphate pathway. The first two pathways are found in prokaryotes and the third is found in yeast. As a special case of methylotrophs, various amines can be used as carbon sources in trimethylamine metabolism.

Serine biosynthesis, glycerate-3P => serine (module M00020, partly present)
1. 3-Phospho-D-glycerate => 3-Phosphonooxypyruvate. 3-Phospho-D-glycerate + NAD+ <=> 3-Phosphonooxypyruvate + NADH + H+ (R01513, EC 1.1.1.95). Catalysed by D-3-phosphoglycerate dehydrogenase / 2-oxoglutarate reductase: JQS30_06785.
2. 3-Phosphonooxypyruvate => O-Phospho-L-serine. O-Phospho-L-serine + 2-Oxoglutarate <=> 3-Phosphonooxypyruvate + L-Glutamate (R04173, EC 2.6.1.52). Catalysed by phosphoserine aminotransferase: JQS30_00255.
3. O-Phospho-L-serine => L-Serine. Reaction R00582. No gene is listed for this step.

Formaldehyde assimilation, ribulose monophosphate pathway (module M00345, partly present)
1. D-Ribulose 5-phosphate + Formaldehyde => D-arabino-Hex-3-ulose 6-phosphate. Reaction R05338. No gene is listed for this step.
2. D-arabino-Hex-3-ulose 6-phosphate => D-Fructose 6-phosphate. Reaction R05339. No gene is listed for this step.
3. D-Fructose 6-phosphate => D-Fructose 1,6-bisphosphate. ATP + D-Fructose 6-phosphate <=> ADP + D-Fructose 1,6-bisphosphate (R00756, EC 2.7.1.11). Catalysed by ATP-dependent phosphofructokinase / diphosphate-dependent phosphofructokinase: JQS30_05330.
4. D-Fructose 1,6-bisphosphate <=> D-Glyceraldehyde 3-phosphate. D-Fructose 1,6-bisphosphate <=> Glycerone phosphate + D-Glyceraldehyde 3-phosphate (R01068, EC 4.1.2.13). Catalysed by fructose-bisphosphate aldolase, class II: fbaA (JQS30_01075).

Further reactions
Glycine => L-Serine. 5,10-Methylenetetrahydrofolate + Glycine + H2O <=> Tetrahydrofolate + L-Serine (R00945, EC 2.1.2.1). Catalysed by glycine hydroxymethyltransferase: JQS30_14810.
2-Phospho-D-glycerate <=> Phosphoenolpyruvate. 2-Phospho-D-glycerate <=> Phosphoenolpyruvate + H2O (R00658, EC 4.2.1.11). Catalysed by enolase 1/2/3: eno (JQS30_12435).
Phosphoenolpyruvate => Oxaloacetate. Orthophosphate + Oxaloacetate <=> H2O + Phosphoenolpyruvate + CO2 (R00345, EC 4.1.1.31). Catalysed by phosphoenolpyruvate carboxylase: ppc (JQS30_12490).
Oxaloacetate => (S)-Malate. (S)-Malate + NAD+ <=> Oxaloacetate + NADH + H+ (R00342, EC 1.1.1.37). Catalysed by malate dehydrogenase: mdh (JQS30_13550).
Acetate <=> Acetyl phosphate. ATP + Acetate <=> ADP + Acetyl phosphate (R00315, EC 2.7.2.1). Catalysed by acetate kinase: JQS30_09565.
Acetyl phosphate <=> Acetyl-CoA. Acetyl-CoA + Orthophosphate <=> CoA + Acetyl phosphate (R00230, EC 2.3.1.8). Catalysed by phosphate acetyltransferase: pta (JQS30_09570).
Acetate <=> Acetyl-CoA. ATP + Acetate + CoA <=> AMP + Diphosphate + Acetyl-CoA (R00235, EC 6.2.1.1). Catalysed by acetyl-CoA synthetase: acs (JQS30_01935).
(2R)-3-Sulfolactate => 3-Sulfopyruvate. (2R)-3-Sulfolactate + NAD+ <=> 3-Sulfopyruvate + NADH + H+ (R07136, EC 1.1.1.37). Catalysed by malate dehydrogenase: mdh.
L-Serine => 5,10-Methylenetetrahydromethanopterin. L-Serine + 5,6,7,8-Tetrahydromethanopterin <=> 5,10-Methylenetetrahydromethanopterin + Glycine + H2O (R09099, EC 2.1.2.1). Catalysed by glycine hydroxymethyltransferase: JQS30_14810.
2-Phospho-D-glycerate <=> 3-Phospho-D-glycerate (R01518, EC 5.4.2.11). Catalysed by 2,3-bisphosphoglycerate-dependent phosphoglycerate mutase: JQS30_01815.
